Organism: Vaccinium macrocarpon
Source: MapMan bin assignment (PLAZA 5.0)

Genes assigned to this bin (2):
- vmacro00507
- vmacro00506

MapMan bin: Amino acid metabolism > biosynthesis > aspartate family > aspartate-derived amino acids > isoleucine > dihydroxy-acid dehydratase
Identifier: 4.1.2.2.8.5
Parent bin: Amino acid metabolism > biosynthesis > aspartate family > aspartate-derived amino acids > isoleucine
